Organism: Mus musculus
Source: Rat Genome Database disease ontology annotations
Evidence codes: ISO sequence orthology

Genes annotated directly (1):
- Ubap2l (ubiquitin-associated protein 2-like): ISO from OMIM; ISO from ClinVar PMID:25741868

Disease: NEURODEVELOPMENTAL DISORDER WITH IMPAIRED LANGUAGE, BEHAVIORAL ABNORMALITIES, AND DYSMORPHIC FACIES
This disease is characterized by global developmental delay, speech delay, variably impaired intellectual development, behavioral abnormalities, and dysmorphic facial features. Brain imaging is usually normal. Additional features include early feeding difficulties, failure to thrive, short stature, mild visual impairment, hypotonia, seizures (particularly febrile), and distal skeletal defects of the hands and feet
Identifier: DOID:9005697
Synonyms: NEDLBF
Parent terms: is a Facies; is a Neurodevelopmental Disorders
